Protein sumoylation in Dasyornis broadbenti

Class: Protein modification. Proteins placed by automatic annotation (unreviewed entries).

Other members. Genes: Pias2 (DASBRO_R07163, A0A7K6HLL2), Pias4 (DASBRO_R08461, A0A7K6HM03), Nsmce2 (DASBRO_R14996, A0A7K6HT65), Pias1 (DASBRO_R13632, A0A7K6HWU2)
